Gut microbiome atlas model msp_0148c: Steroid hormone biosynthesis
Organism: Veillonella infantium (metagenomic species pangenome msp_0148c)
4 reactions.
The model file names no subsystems; reactions are grouped by the subsystem or pathway that their identifiers have in BiGG, VMH, KEGG or MetaCyc, so a group may be only a fragment of its pathway.

1. Cortolone:NAD+ oxidoreductase (rxn03301), EC 1.1.1.53
   NADH + H+ + Urocortisone → NAD + Cortolone  (cytosol)

2. Cortol:NAD+ oxidoreductase (rxn03304), EC 1.1.1.53
   NADH + H+ + Urocortisol → NAD + Cortol  (cytosol)

3. 3alpha,20alpha,21-Trihydroxy-5beta-pregnane-11-one:NAD+ (rxn03313), EC 1.1.1.53
   NADH + H+ + 5beta-Pregnane-3alpha,21-diol-11,20-dione → NAD + 3alpha,20alpha,21-Trihydroxy-5beta-pregnane-11-one  (cytosol)

4. Pregnanediol:NAD+ oxidoreductase (rxn03316), EC 1.1.1.53
   NADH + H+ + 3alpha-Hydroxy-5beta-pregnane-20-one → NAD + Diol  (cytosol)